Organism: Pediococcus claussenii ATCC BAA-344. Proteins placed by automatic annotation (unreviewed entries).

Sub-pathway: CDP-diacylglycerol from sn-glycerol 3-phosphate
Step 3 of 3: phosphatidate cytidylyltransferase (EC 2.7.7.41). Genes: PECL_988 (G8PDC1)
  a 1,2-diacyl-sn-glycero-3-phosphate + CTP + H(+) = a CDP-1,2-diacyl-sn-glycerol + diphosphate [RHEA:16229]

Pathway: CDP-diacylglycerol biosynthesis (phospholipid metabolism) in Pediococcus claussenii ATCC BAA-344.
